A KEGG organism pathway
Organism: Pyrus communis (pear) (Eukaryotes > Plants > Eudicots > Rose family)
The steps and any description are KEGG's general ones. This genome's genes are matched to them by orthology.
Only part of this genome's gene assignments is listed here.

Reaction sequence 1:
Step 1: 3-Phospho-D-glycerate <=> 3-Phosphonooxypyruvate. 3-Phospho-D-glycerate + NAD+ <=> 3-Phosphonooxypyruvate + NADH + H+ (R01513, EC 1.1.1.95). Catalysed by D-3-phosphoglycerate dehydrogenase / 2-oxoglutarate reductase: 137727939, 137739565, 137749422.
Step 2: 3-Phosphonooxypyruvate <=> O-Phospho-L-serine. O-Phospho-L-serine + 2-Oxoglutarate <=> 3-Phosphonooxypyruvate + L-Glutamate (R04173, EC 2.6.1.52). Catalysed by phosphoserine aminotransferase: 137741239.
Step 3: O-Phospho-L-serine => L-Serine. O-Phospho-L-serine + H2O <=> L-Serine + Orthophosphate (R00582, EC 3.1.3.3). Catalysed by phosphoserine phosphatase: 137713738.

Reaction sequence 2:
Step 1: Choline => Betaine aldehyde. Choline + Oxygen + 2 Reduced ferredoxin + 2 H+ <=> Betaine aldehyde + 2 H2O + 2 Oxidized ferredoxin (R07409, EC 1.14.15.7). Catalysed by choline monooxygenase: 137736842.
Step 2: Betaine aldehyde => Betaine. Betaine aldehyde + NAD+ + H2O <=> Betaine + NADH + 2 H+ (R02565, EC 1.2.1.8). Catalysed by betaine-aldehyde dehydrogenase: 137712633. Alternatively: Betaine aldehyde + NADP+ + H2O <=> Betaine + NADPH + 2 H+ (R02566, EC 1.2.1.8). Catalysed by betaine-aldehyde dehydrogenase: 137712633.

Further reactions:
4-Phospho-L-aspartate => L-Aspartate 4-semialdehyde. L-Aspartate 4-semialdehyde + Orthophosphate + NADP+ <=> 4-Phospho-L-aspartate + NADPH + H+ (R02291, EC 1.2.1.11). Catalysed by aspartate-semialdehyde dehydrogenase: 137732357, 137736360.
O-Phospho-L-homoserine => L-Threonine. O-Phospho-L-homoserine + H2O <=> L-Threonine + Orthophosphate (R01466, EC 4.2.3.1). Catalysed by threonine synthase: 137708554, 137740178, 137747523.
L-Threonine <=> Glycine. L-Threonine <=> Glycine + Acetaldehyde (R00751, EC 4.1.2.48). Catalysed by threonine aldolase: 137745611.
Glycine <=> Glyoxylate. Glycine + 2-Oxoglutarate <=> Glyoxylate + L-Glutamate (R00372, EC 2.6.1.44). Catalysed by alanine-glyoxylate transaminase / (R)-3-amino-2-methylpropionate-pyruvate transaminase: 137723814, AGT2 (137740145); alanine-glyoxylate transaminase / serine-glyoxylate transaminase / serine-pyruvate transaminase: 137715771.
Glycine <=> L-Allothreonine. L-Allothreonine <=> Glycine + Acetaldehyde (R06171, EC 4.1.2.48). Catalysed by threonine aldolase: 137745611.
L-Serine <=> Hydroxypyruvate. L-Serine + Pyruvate <=> Hydroxypyruvate + L-Alanine (R00585, EC 2.6.1.51). Catalysed by alanine-glyoxylate transaminase / serine-glyoxylate transaminase / serine-pyruvate transaminase: 137715771.
L-Serine <=> Glycine. L-Serine + Glyoxylate <=> Hydroxypyruvate + Glycine (R00588, EC 2.6.1.45). Catalysed by alanine-glyoxylate transaminase / serine-glyoxylate transaminase / serine-pyruvate transaminase: 137715771.
L-Serine <=> D-Serine (R00589, EC 5.1.1.18). Catalysed by serine racemase: SR (137711591).
L-Serine => L-Tryptophan. L-Serine + Indoleglycerol phosphate <=> L-Tryptophan + D-Glyceraldehyde 3-phosphate + H2O (R02722, EC 4.2.1.20). Catalysed by tryptophan synthase alpha chain: 137730129; tryptophan synthase beta chain: TSBTYPE2 (137708585).
D-Glycerate <=> Hydroxypyruvate. D-Glycerate + NAD+ <=> Hydroxypyruvate + NADH + H+ (R01388, EC 1.1.1.81). Catalysed by glyoxylate/hydroxypyruvate reductase: 137735389.
D-Glycerate <=> Hydroxypyruvate. D-Glycerate + NADP+ <=> Hydroxypyruvate + NADPH + H+ (R01392, EC 1.1.1.79, 1.1.1.81). Catalysed by glyoxylate/hydroxypyruvate reductase: 137735389.
D-Glycerate => 3-Phospho-D-glycerate. ATP + D-Glycerate <=> ADP + 3-Phospho-D-glycerate (R01514, EC 2.7.1.31). Catalysed by D-glycerate 3-kinase: 137707894.
2-Phospho-D-glycerate <=> 3-Phospho-D-glycerate (R01518, EC 5.4.2.11, 5.4.2.12). Catalysed by 2,3-bisphosphoglycerate-dependent phosphoglycerate mutase: 137713566; 2,3-bisphosphoglycerate-independent phosphoglycerate mutase: 137745867; 2,3-bisphosphoglycerate-dependent phosphoglycerate mutase: 137708956, 137714258.

The pathway described above: Glycine, serine and threonine metabolism - Pyrus communis (pear)
KEGG pathway pcox00260
Class: Metabolism > Amino acid metabolism

Serine is derived from 3-phospho-D-glycerate, an intermediate of glycolysis, and glycine is derived from serine. Threonine is an essential amino acid, which animals cannot synthesize. In bacteria and plants, threonine is derived from aspartate.

Modules complete in this genome:
Serine biosynthesis, glycerate-3P => serine (M00020)
Betaine biosynthesis, choline => betaine (M00555)
